L-phenylalanine degradation II (anaerobic)

Organism: Rhodobacter sphaeroides 2.4.1
Source: GCF_000012905Cyc 28.1 (computationally predicted pathway/genome database)

Reactions in order:
1. L-phenylalanine + 2-oxoglutarate <=> 3-phenyl-2-oxopropanoate + L-glutamate (EC 2.6.1.1, 2.6.1.57, 2.6.1.27; RXN-10814)
   enzyme: aspartate aminotransferase, encoded by aatA (RSP_0763), RSP_3437
   enzyme: aspartate/tyrosine/aromatic aminotransferase, encoded by RSP_2341
   enzyme: Aspartate aminotransferase, encoded by RSP_3439
   enzyme: aromatic amino acid aminotransferase apoenzyme, encoded by TyrB (RSP_0886)
   enzyme: Serine-pyruvate aminotransferase/aspartate aminotransferase, encoded by RSP_0245
   enzyme: putative aspartate aminotransferase, encoded by RSP_1494
2. 3-phenyl-2-oxopropanoate + H+ => phenylacetaldehyde + CO2 (EC 4.1.1.43; PHENYLPYRUVATE-DECARBOXYLASE-RXN)
   no enzyme is linked to this step in the database
3. phenylacetaldehyde + H2O + NAD+ => phenylacetate + NADH + 2 H+ (EC 1.2.1.39; PHENDEHYD-RXN)
   no enzyme is linked to this step in the database

Genes (7): aatA, RSP_2341, RSP_3439, TyrB, RSP_0245, RSP_3437, RSP_1494

Identifier: ANAPHENOXI-PWY
Synonyms: anaerobic L-phenylalanine oxidation
Pathway class: L-phenylalanine Degradation
Evidence: computational
